A KEGG organism pathway
Organism: Pochonia chlamydosporia (Eukaryotes > Fungi > Ascomycetes > Sordariomycetes)
The steps and any description are KEGG's general ones. This genome's genes are matched to them by orthology.
Only part of this genome's gene assignments is listed here.

## Reactions
O-1-Alk-1-enyl-2-acyl-sn-glycero-3-phosphoethanolamine => 1-(1-Alkenyl)-sn-glycero-3-phosphoethanolamine. O-1-Alk-1-enyl-2-acyl-sn-glycero-3-phosphoethanolamine + H2O <=> 1-(1-Alkenyl)-sn-glycero-3-phosphoethanolamine + Carboxylate (R07379, EC 3.1.1.4). Catalysed by TAG lipase / steryl ester hydrolase / phospholipase A2 / LPA acyltransferase: VFPPC_09714; cytosolic phospholipase A2: VFPPC_03558.
O-1-Alk-1-enyl-2-acyl-sn-glycero-3-phosphoethanolamine => 1-Alkenyl-2-acylglycerol. O-1-Alk-1-enyl-2-acyl-sn-glycero-3-phosphoethanolamine + H2O <=> 1-Alkenyl-2-acylglycerol + Ethanolamine phosphate (R07381, EC 3.1.4.3). Catalysed by phospholipase C: VFPPC_06723, VFPPC_08567, VFPPC_09934, VFPPC_10193.
O-1-Alk-1-enyl-2-acyl-sn-glycero-3-phosphoethanolamine <=> 1-Alkenyl-2-acylglycerol. O-1-Alk-1-enyl-2-acyl-sn-glycero-3-phosphoethanolamine + CMP <=> 1-Alkenyl-2-acylglycerol + CDP-ethanolamine (R07384, EC 2.7.8.1). Catalysed by ethanolaminephosphotransferase: VFPPC_04753, VFPPC_12306.
O-1-Alk-1-enyl-2-acyl-sn-glycero-3-phosphoethanolamine => 2-Acyl-1-(1-alkenyl)-sn-glycero-3-phosphate. O-1-Alk-1-enyl-2-acyl-sn-glycero-3-phosphoethanolamine + H2O <=> 2-Acyl-1-(1-alkenyl)-sn-glycero-3-phosphate + Ethanolamine (R07385, EC 3.1.4.4). Catalysed by phospholipase D1/2: VFPPC_03150, VFPPC_03568.
2-Acetyl-1-alkyl-sn-glycero-3-phosphocholine => 1-Organyl-2-lyso-sn-glycero-3-phosphocholine. 2-Acetyl-1-alkyl-sn-glycero-3-phosphocholine + H2O <=> 1-Organyl-2-lyso-sn-glycero-3-phosphocholine + Acetate (R04452, EC 3.1.1.47). Catalysed by platelet-activating factor acetylhydrolase: VFPPC_08759, VFPPC_10086, VFPPC_14015; platelet-activating factor acetylhydrolase IB subunit alpha: VFPPC_07550, VFPPC_14115.
1-Organyl-2-lyso-sn-glycero-3-phosphocholine => 2-Acetyl-1-alkyl-sn-glycero-3-phosphocholine. Acetyl-CoA + 1-Organyl-2-lyso-sn-glycero-3-phosphocholine <=> CoA + 2-Acetyl-1-alkyl-sn-glycero-3-phosphocholine (R03437, EC 2.3.1.67). Catalysed by lysophospholipid acyltransferase: VFPPC_07084.
1-Radyl-2-acyl-sn-glycero-3-phosphocholine => 1-Organyl-2-lyso-sn-glycero-3-phosphocholine. 1-Radyl-2-acyl-sn-glycero-3-phosphocholine + H2O <=> 1-Organyl-2-lyso-sn-glycero-3-phosphocholine + Carboxylate (R07387, EC 3.1.1.4). Catalysed by TAG lipase / steryl ester hydrolase / phospholipase A2 / LPA acyltransferase: VFPPC_09714; cytosolic phospholipase A2: VFPPC_03558.
1-Alkyl-2-acylglycerol => 1-Alkyl-2-acylglycerophosphoethanolamine. CDP-ethanolamine + 1-Alkyl-2-acylglycerol <=> CMP + 1-Alkyl-2-acylglycerophosphoethanolamine (R06364, EC 2.7.8.1). Catalysed by ethanolaminephosphotransferase: VFPPC_04753, VFPPC_12306.
O-Alkylglycerone phosphate => 1-Alkyl-sn-glycero-3-phosphate. 1-Alkyl-sn-glycero-3-phosphate + NADP+ <=> O-Alkylglycerone phosphate + NADPH + H+ (R04360, EC 1.1.1.101). Catalysed by 1-acylglycerone phosphate reductase: VFPPC_04681, VFPPC_11938.

Name of this pathway: Ether lipid metabolism - Pochonia chlamydosporia
KEGG pathway pchm00565
Class: Metabolism > Lipid metabolism
